Purine nucleoside salvage in Streptomyces parvus

Class: Purine metabolism. Proteins placed by automatic annotation (unreviewed entries).

Member: purine-nucleoside phosphorylase (EC 2.4.2.1). Genes: FY004_15380 (A0A5D4JE42)
  a purine D-ribonucleoside + phosphate = a purine nucleobase + alpha-D-ribose 1-phosphate [RHEA:19805]
Member: purine-nucleoside phosphorylase (EC 2.4.2.1). Genes: FY004_23900 (A0A5D4IS62)
  a purine 2'-deoxy-D-ribonucleoside + phosphate = a purine nucleobase + 2-deoxy-alpha-D-ribose 1-phosphate [RHEA:36431]
